Polyketide sugar unit biosynthesis in Geobacillus kaustophilus (strain HTA426)
Subsystem of Path2Models BMID000000140432, a genome-scale metabolic model of Geobacillus kaustophilus (strain HTA426). It holds 1 reaction and 2 genes.
The model assigns no subsystems; reactions are grouped by the KEGG pathway of their KEGG reaction, so a group may be only a fragment of its pathway. Arrows are two-way because the pipeline did not curate directions.

1. dTDPglucose 4,6-hydro-lyase (MNXR5009_i), EC 4.2.1.46
   H2O + dTDP-4-dehydro-6-deoxy-alpha-D-glucose ⇌ dTDP-alpha-D-glucose  (intracellular)
   Genes: GK3128 or MetaCyc_GJO7_3241_MONOMER

Genes: GK3128, MetaCyc_GJO7_3241_MONOMER